Peptidoglycan biosynthesis in Reticulibacter mediterranei

Class: Cell wall biogenesis. Proteins placed by automatic annotation (unreviewed entries).

Member: D-alanine--D-alanine ligase (EC 6.3.2.4). Genes: ddl (KSF_023860, A0A8J3IGY6), ddl (KSF_003260, A0A8J3MZB6), ddl (KSF_019480, A0A8J3N139), ddl (KSF_054250, A0A8J3N2D7)
  2 D-alanine + ATP = D-alanyl-D-alanine + ADP + phosphate + H(+) [RHEA:11224]
Member: UDP-N-acetylmuramate dehydrogenase (EC 1.3.1.98). Genes: murB_1 (KSF_029030, A0A8J3II53), murB_2 (KSF_060910, A0A8J3IP96)
  UDP-N-acetyl-alpha-D-muramate + NADP(+) = UDP-N-acetyl-3-O-(1-carboxyvinyl)-alpha-D-glucosamine + NADPH + H(+) [RHEA:12248]
Member: glutamate racemase (EC 5.1.1.3). Genes: murI (KSF_043850, A0A8J3N4Q8)
  L-glutamate = D-glutamate [RHEA:12813]
Member: UDP-N-acetylmuramoyl-L-alanine--D-glutamate ligase (EC 6.3.2.9). Genes: murD (KSF_061800, A0A8J3ISR9)
  UDP-N-acetyl-alpha-D-muramoyl-L-alanine + D-glutamate + ATP = UDP-N-acetyl-alpha-D-muramoyl-L-alanyl-D-glutamate + ADP + phosphate + H(+) [RHEA:16429]
Member: UDP-N-acetylglucosamine 1-carboxyvinyltransferase (EC 2.5.1.7). Genes: murA (KSF_021090, A0A8J3IM92), murA1 (KSF_110790, A0A8J3J5E4)
  phosphoenolpyruvate + UDP-N-acetyl-alpha-D-glucosamine = UDP-N-acetyl-3-O-(1-carboxyvinyl)-alpha-D-glucosamine + phosphate [RHEA:18681]
Member: UDP-N-acetylmuramate--L-alanine ligase (EC 6.3.2.8). Genes: murC (KSF_029020, A0A8J3IK05)
  UDP-N-acetyl-alpha-D-muramate + L-alanine + ATP = UDP-N-acetyl-alpha-D-muramoyl-L-alanine + ADP + phosphate + H(+) [RHEA:23372]
Member: UDP-N-acetylmuramoyl-tripeptide--D-alanyl-D-alanine ligase (EC 6.3.2.10). Genes: murF_2 (KSF_019470, A0A8J3MYC6), murF_1 (KSF_003280, A0A8J3MZJ6)
  D-alanyl-D-alanine + UDP-N-acetyl-alpha-D-muramoyl-L-alanyl-gamma-D-glutamyl-meso-2,6-diaminopimelate + ATP = UDP-N-acetyl-alpha-D-muramoyl-L-alanyl-gamma-D-glutamyl-meso-2,6-diaminopimeloyl-D-alanyl-D-alanine + ADP + phosphate + H(+) [RHEA:28374]
Member: UDP-N-acetylmuramoyl-tripeptide--D-alanyl-D-alanine ligase (EC 6.3.2.10); alanine racemase (EC 5.1.1.1). Genes: murF (KSF_023130, A0A8J3IK51)
  D-alanyl-D-alanine + UDP-N-acetyl-alpha-D-muramoyl-L-alanyl-gamma-D-glutamyl-meso-2,6-diaminopimelate + ATP = UDP-N-acetyl-alpha-D-muramoyl-L-alanyl-gamma-D-glutamyl-meso-2,6-diaminopimeloyl-D-alanyl-D-alanine + ADP + phosphate + H(+) [RHEA:28374]
  L-alanine = D-alanine [RHEA:20249]
Member: undecaprenyldiphospho-muramoylpentapeptide beta-N-acetylglucosaminyltransferase (EC 2.4.1.227). Genes: murG (KSF_029010, A0A8J3IFZ0)
  di-trans,octa-cis-undecaprenyl diphospho-N-acetyl-alpha-D-muramoyl-L-alanyl-D-glutamyl-meso-2,6-diaminopimeloyl-D-alanyl-D-alanine + UDP-N-acetyl-alpha-D-glucosamine = di-trans,octa-cis-undecaprenyl diphospho-[N-acetyl-alpha-D-glucosaminyl-(1->4)]-N-acetyl-alpha-D-muramoyl-L-alanyl-D-glutamyl-meso-2,6-diaminopimeloyl-D-alanyl-D-alanine + UDP + H(+) [RHEA:31227]
Member: lipid II isoglutaminyl synthase (glutamine-hydrolyzing) (EC 6.3.5.13); glutaminase (EC 3.5.1.2). Genes: gatD (KSF_014070, A0A8J3MXV6)
  beta-D-GlcNAc-(1->4)-Mur2Ac(oyl-L-Ala-gamma-D-Glu-L-Lys-D-Ala-D-Ala)-di-trans,octa-cis-undecaprenyl diphosphate + L-glutamine + ATP + H2O = beta-D-GlcNAc-(1->4)-Mur2Ac(oyl-L-Ala-D-isoglutaminyl-L-Lys-D-Ala-D-Ala)-di-trans,octa-cis-undecaprenyl diphosphate + L-glutamate + ADP + phosphate + H(+) [RHEA:57928]
  L-glutamine + H2O = L-glutamate + NH4(+) [RHEA:15889]
Member: lipid II isoglutaminyl synthase (glutamine-hydrolyzing) (EC 6.3.5.13). Genes: murT (KSF_014060, A0A8J3N0C5)
  beta-D-GlcNAc-(1->4)-Mur2Ac(oyl-L-Ala-gamma-D-Glu-L-Lys-D-Ala-D-Ala)-di-trans,octa-cis-undecaprenyl diphosphate + L-glutamine + ATP + H2O = beta-D-GlcNAc-(1->4)-Mur2Ac(oyl-L-Ala-D-isoglutaminyl-L-Lys-D-Ala-D-Ala)-di-trans,octa-cis-undecaprenyl diphosphate + L-glutamate + ADP + phosphate + H(+) [RHEA:57928]
  beta-D-GlcNAc-(1->4)-Mur2Ac(oyl-L-Ala-gamma-D-O-P-Glu-L-Lys-D-Ala-D-Ala)-di-trans,octa-cis-undecaprenyl diphosphate + NH4(+) = beta-D-GlcNAc-(1->4)-Mur2Ac(oyl-L-Ala-D-isoglutaminyl-L-Lys-D-Ala-D-Ala)-di-trans,octa-cis-undecaprenyl diphosphate + phosphate + H(+) [RHEA:57932]
  beta-D-GlcNAc-(1->4)-Mur2Ac(oyl-L-Ala-gamma-D-Glu-L-Lys-D-Ala-D-Ala)-di-trans,octa-cis-undecaprenyl diphosphate + ATP = beta-D-GlcNAc-(1->4)-Mur2Ac(oyl-L-Ala-gamma-D-O-P-Glu-L-Lys-D-Ala-D-Ala)-di-trans,octa-cis-undecaprenyl diphosphate + ADP [RHEA:59488]
Other members. Genes: KSF_021770 (A0A8J3IB27), KSF_032160 (A0A8J3IGI5), murE (KSF_012990, A0A8J3IKI6), KSF_083060 (A0A8J3N755), murJ (KSF_068600, A0A8J3N756)
